Glycine and Serine Metabolism in Pseudovibrio ascidiaceicola DSM 16392
Subsystem of EMBL GEMs Pseudovibrio ascidiaceicola DSM 16392, a genome-scale metabolic model of Pseudovibrio ascidiaceicola DSM 16392. It holds 10 reactions and 14 genes.
The model file names no subsystems; reactions are grouped by the subsystem or pathway that their identifiers have in BiGG, VMH, KEGG or MetaCyc, so a group may be only a fragment of its pathway.

1. D-serine dehydrogenase (DSERDHr)
   NADP+ + D-Serine ⇌ 2-Aminomalonate semialdehyde + H+ + NADPH  (cytosol)
   Genes: WP_093518038.1

2. L-serine dehydrogenase (LSERDHr), EC 1.1.1.276
   NADP+ + L-Serine ⇌ 2-Aminomalonate semialdehyde + H+ + NADPH  (cytosol)
   Genes: WP_093518038.1 or WP_093522259.1

3. Glycerate kinase (GLYCK2), EC 2.7.1.31
   ATP + (R)-Glycerate → D-Glycerate 2-phosphate + ADP + H+  (cytosol)
   Genes: WP_093516809.1

4. Phosphoglycerate dehydrogenase (PGCD), EC 1.1.1.95
   3-Phospho-D-glycerate + NAD+ → 3-Phosphohydroxypyruvate + H+ + NADH  (cytosol)
   Genes: WP_093516318.1 or WP_093520160.1

5. Phosphoserine transaminase (PSERT), EC 2.6.1.52
   3-Phosphohydroxypyruvate + L-Glutamate → 2-Oxoglutarate + O-Phospho-L-serine  (cytosol)
   Genes: WP_093520158.1

6. Phosphoserine phosphatase (L-serine) (PSP_L), EC 3.1.3.3
   H2O + O-Phospho-L-serine → Phosphate + L-Serine  (cytosol)
   Genes: WP_093517936.1

7. Glycine hydroxymethyltransferase, reversible (GHMT2r), EC 2.1.2.1
   L-Serine + 5,6,7,8-Tetrahydrofolate ⇌ Glycine + H2O + 5,10-Methylenetetrahydrofolate  (cytosol)
   Genes: WP_063297549.1

8. Glycine C-acetyltransferase (GLYAT), EC 2.3.1.37
   Acetyl-CoA + Glycine ⇌ L-2-Amino-3-oxobutanoate + CoA  (cytosol)
   Genes: WP_093519611.1

9. L-serine deaminase (SERD_L), EC 4.3.1.19
   L-Serine → Ammonium + Pyruvate  (cytosol)
   Genes: WP_057461422.1 or WP_063308885.1 or WP_093520327.1 or WP_093520775.1 or WP_093520840.1

10. D-serine deaminase (SERD_D), EC 4.3.1.18
   D-Serine → Ammonium + Pyruvate  (cytosol)
   Genes: WP_063308885.1